Organism: Aegilops tauschii
Source: MapMan bin assignment (PLAZA 5.0)

Subunit 1 (2):
AET6Gv20327300 AET6Gv20174500

Subunit 2 (2):
AET2Gv21153900, AET7Gv20800000

MapMan bin: RNA biosynthesis > DNA-dependent RNA polymerase (Pol) complexes > Pol V catalytic components
Identifier: 15.1.5
Parent bin: RNA biosynthesis > DNA-dependent RNA polymerase (Pol) complexes
Child terms with annotated genes: RNA biosynthesis > DNA-dependent RNA polymerase (Pol) complexes > Pol V catalytic components > subunit 1 (2); RNA biosynthesis > DNA-dependent RNA polymerase (Pol) complexes > Pol V catalytic components > subunit 2 (2)
